Glycolysis in Peptoniphilus harei ACS-146-V-Sch2b

Class: Carbohydrate degradation. Proteins placed by automatic annotation (unreviewed entries).

Sub-pathway: D-glyceraldehyde 3-phosphate and glycerone phosphate from D-glucose
Step 3 of 4: 6-phosphofructokinase (EC 2.7.1.11). Genes: pfkA (HMPREF9286_1453, E4KY44)
  beta-D-fructose 6-phosphate + ATP = beta-D-fructose 1,6-bisphosphate + ADP + H(+) [RHEA:16109]

Sub-pathway: D-glyceraldehyde 3-phosphate from glycerone phosphate
Step 1 of 1: triose-phosphate isomerase (EC 5.3.1.1). Genes: tpiA (HMPREF9286_0097, E4KXK0)
  D-glyceraldehyde 3-phosphate = dihydroxyacetone phosphate [RHEA:18585]

Sub-pathway: pyruvate from D-glyceraldehyde 3-phosphate
Step 2 of 5: phosphoglycerate kinase (EC 2.7.2.3). Genes: pgk (HMPREF9286_0098, E4KXK1)
  (2R)-3-phosphoglycerate + ATP = (2R)-3-phospho-glyceroyl phosphate + ADP [RHEA:14801]
Step 3 of 5: phosphoglycerate mutase (2,3-diphosphoglycerate-dependent) (EC 5.4.2.11); phosphoglycerate mutase (2,3-diphosphoglycerate-independent) (EC 5.4.2.12). Genes: gpmI (HMPREF9286_0096, E4KXJ9)
  (2R)-2-phosphoglycerate = (2R)-3-phosphoglycerate [RHEA:15901]
Step 4 of 5: phosphopyruvate hydratase (EC 4.2.1.11). Genes: eno (HMPREF9286_0095, E4KXJ8)
  (2R)-2-phosphoglycerate = phosphoenolpyruvate + H2O [RHEA:10164]
Step 5 of 5: pyruvate kinase (EC 2.7.1.40). Genes: pyk (HMPREF9286_1452, E4KY43)
  pyruvate + ATP = phosphoenolpyruvate + ADP + H(+) [RHEA:18157]

Not placed at a step:
Other members. Genes: fda (HMPREF9286_0207, E4KZX3)
